Alanine Metabolism (SMP0087425, PW088444)

Organism: Caenorhabditis elegans
Category: Metabolite Pathway / Metabolic
Propagated by homology from SMP0000055

Description:
Alanine (L-Alanine) is an α-amino acid that is used for protein biosynthesis. Approximately 8% of human proteins have alanine in their structures. The reductive lamination of pyruvate is effected by alanine transaminase. L-Alanine can be converted to pyruvic acid by alanine aminotransferase 1 reversibly coupled with interconversion of oxoglutaric acid and L-glutamic acid. L-Alanine can also be produced by alanine-glyoxylate transaminase with coupled interconversion of glyoxylate and glycine. L-Alanine will be coupled with alanyl tRNA by alanyl-tRNA synthetase to perform protein biosynthesis. Alanine can also be used to provide energy under fasting conditions. There are two pathways that can facilitate this: (1) alanine is converted to pyruvate to synthesize glucose via the gluconeogenesis pathway in liver tissue or (2) alanine converted into pyruvate moves into the TCA cycle to be oxidized in other tissues.

Proteins:
Alanine--tRNA ligase, cytoplasmic (aars-2, Q17371); Uncharacterized protein (C32F10.8, O01685); Serine--pyruvate aminotransferase (agxt-1, Q94055); Pyruvate carboxylase 1 (pyc-1, O17732)

Metabolites:
Adenosine diphosphate; Adenosine monophosphate; Adenosine triphosphate; Glycine; Glyoxylic acid; Hydrogen carbonate; L-Alanine; L-Glutamic acid; Oxalacetic acid; Oxoglutaric acid; Phosphate; Pyrophosphate; Pyruvic acid

Reactions:
1. Adenosine triphosphate [Cytosol] + L-Alanine [Cytosol] + tRNA(Ala) [Cytosol] => Adenosine monophosphate [Cytosol] + Pyrophosphate [Mitochondrial Matrix] + L-Alanyl-tRNA(Ala) [Mitochondrial Matrix]; catalysed by Alanine--tRNA ligase, cytoplasmic (aars-2) in Cytosol, Alanine--tRNA ligase, cytoplasmic (aars-2) in Mitochondrial Matrix; EC 6.1.1.7
2. Oxoglutaric acid + L-Alanine <=> Pyruvic acid + L-Glutamic acid; catalysed by Alanine aminotransferase 1 (C32F10.8); EC 2.6.1.2; in Cytosol
3. Transport: Pyruvic acid [Cytosol] => Pyruvic acid [Mitochondrial Matrix]
4. Pyruvic acid + Adenosine triphosphate + Hydrogen carbonate => Oxalacetic acid + Phosphate + Adenosine diphosphate; catalysed by Pyruvate carboxylase, mitochondrial (pyc-1); EC 6.4.1.1; in Mitochondrial Matrix
5. Glyoxylic acid + L-Alanine <=> Glycine + Pyruvic acid; catalysed by Serine--pyruvate aminotransferase (agxt-1); in Mitochondrial Matrix

Linked pathways:
Citric Acid Cycle (SMP0000057) via Oxalacetic acid; Selenoamino Acid Metabolism (SMP0000029) via L-Alanine

References:
PMID 9851916, PMID 9636067, PMID 11761713, PMID 23438705